EMBL GEMs Sphingopyxis fribergensis Kp5 2: Riboflavin metabolism
Organism: Sphingopyxis fribergensis Kp5 2
3 reactions and 3 genes.
The model file names no subsystems; reactions are grouped by the subsystem or pathway that their identifiers have in BiGG, VMH, KEGG or MetaCyc, so a group may be only a fragment of its pathway.

- FMN + H2O -> Phosphate + Riboflavin in the cytosol. ACP1 FMN (EC 3.1.3.2), encoded by WP_039579895.1.
- GTP + 3 H2O -> Formate + 2 H+ + Diphosphate + 2 5 Diamino 6 hydroxy 4 5 phosphoribosylamino pyrimidine in the cytosol. GTP cyclohydrolase II, encoded by WP_039578730.1 or WP_039581900.1.
- H+ + H2O + 2 5 Diamino 6 hydroxy 4 5 phosphoribosylamino pyrimidine -> 5-Amino-6-(5'-phosphoribosylamino)uracil + Ammonium in the cytosol. Diaminohydroxyphosphoribosylaminopyrimidine deaminase, no gene assigned.

Genes: WP_039579895.1, WP_039578730.1, WP_039581900.1